EMBL GEMs Microbacterium maritypicum MF109: Fatty Acid Degradation
Organism: Microbacterium maritypicum MF109
3 reactions and 6 genes.
The model file names no subsystems; reactions are grouped by the subsystem or pathway that their identifiers have in BiGG, VMH, KEGG or MetaCyc, so a group may be only a fragment of its pathway.

1. Acyl-CoA dehydrogenase (butanoyl-CoA), EC 1.3.99.2
   Crotonoyl-CoA + H+ + NADH → Butanoyl-CoA + NAD+  (cytosol)
   Genes: WP_021199960.1 or WP_021200334.1 or WP_021200543.1

2. Acyl-CoA dehydrogenase (hexanoyl-CoA), EC 1.3.1.44
   H+ + Trans-Hex-2-enoyl-CoA + NADH → Hexanoyl-CoA (n-C6:0CoA) + NAD+  (cytosol)
   Genes: WP_021200334.1

3. Fatty acid  CoA ligase  tetradecanoate
   ATP + CoA + Tetradecanoate (n-C14:0) → AMP + Diphosphate + Tetradecanoyl-CoA (n-C14:0CoA)  (cytosol)
   Genes: WP_021200116.1 or WP_021200499.1 or WP_021201109.1